Organism: Homo sapiens
Category: Metabolic

Reactions among these elements
1. Malonyl-CoA => Acetyl-CoA + Carbon dioxide; enzyme: Malonyl-CoA decarboxylase, mitochondrial (MLYCD)
2. Acetyl-CoA + L-Carnitine <=> L-Acetylcarnitine + Coenzyme A; enzyme: Carnitine O-acetyltransferase (CRAT)
3. L-Acetylcarnitine + L-Carnitine => Acetyl-CoA + Coenzyme A; enzyme: Carnitine O-acetyltransferase (CRAT)
4. Acetyl-CoA => Malonyl-CoA; enzyme: Acetyl-CoA carboxylase 1 (ACACA)

Proteins
Carnitine O-palmitoyltransferase 1, liver isoform (CPT1A, P50416); Long-chain fatty acid transport protein 1 (SLC27A1, Q6PCB7); Mitochondrial carnitine/acylcarnitine carrier protein (SLC25A20, O43772); Long-chain-fatty-acid--CoA ligase 1 (ACSL1, P33121); Acetyl-CoA carboxylase 1 (ACACA, Q13085); Malonyl-CoA decarboxylase, mitochondrial (MLYCD, O95822); Carnitine O-palmitoyltransferase 2, mitochondrial (CPT2, P23786); Carnitine O-acetyltransferase (CRAT, P43155); Transporter

Genes in the diagram
SLC22A5

Compounds and other labels in the diagram
Acetyl-CoA; Adenosine monophosphate; Adenosine triphosphate; Biotin; Carbon dioxide; Coenzyme A; Fatty Acids; L-Acetylcarnitine; L-Carnitine; Magnesium; Malonyl-CoA; Manganese; Pyrophosphate

Summary
6-octenoylcarnitine is an acylcarnitine. The general role of acylcarnitines is to transport acyl-groups, organic acids and fatty acids, from the cytoplasm into the mitochondria so that they can be broken down to produce energy. As part of this process, 6-octenoic acid is first transported into the cell via the long-chain fatty acid transport protein 1 (FATP1). Once inside the cell it undergoes a reaction to form an acyl-CoA derivative called 6-octenoyl-CoA. This reaction is facilitated by the long-chain fatty-acid CoA ligase 1 protein, which adds a CoA moiety to appropriate acyl groups. Many acyl-CoA groups will then further react with other zwitterionic compounds such as carnitine (to form acylcarnitines) and amino acids (to form acyl amides). The carnitine needed to form acylcarnitines inside the cell is transported into the cell by the organic cation/carnitine transporter 2. In forming an acylcarnitine derivative, 6-octenoyl-CoA reacts with L-carnitine to form 6-octenoylcarnitine. This reaction is catalyzed by carnitine O-palmitoyltransferase. This enzyme resides in the mitochondrial outer membrane. While this reaction takes place, the 6-octenoylcarnitine is moved into the mitochondrial intermembrane space. Following the reaction, the newly synthesized acylcarnitine is transported into the mitochondrial matrix by a mitochondrial carnitine/acylcarnitine carrier protein found in the mitochondrial inner membrane. Once in the matrix, 6-octenoylcarnitine can react with the carnitine O-palmitoyltransferase 2 enzyme found in the mitochondrial inner membrane to once again form 6-octenoyl-CoA and L-carnitine. 6-octenoyl-CoA then enters into the mitochondrial beta-oxidation pathway to form aceytl-CoA. Acetyl-CoA can go on to enter the TCA cycle, or it can react with L-carnitine to form L-acetylcarnitine in a reaction catalyzed by Carnitine O-acetyltransferase. This reaction can occur in both directions, and L-acetylcarnitine and CoA can react to form acetyl-CoA and L-carnitine in certain circumstances. Finally, acetyl-CoA in the cytosol can be catalyzed by acetyl-CoA carboxylase 1 to form malonyl-CoA, which inhibits the action of carnitine O-palmitoyltransferase 1, thereby preventing 6-octenoylcarnitine from forming and thereby preventing it from being transported into the mitochondria.

References
PMID 1607358, PMID 8584017, PMID 14702039, PMID 12189492, PMID 7892212

Pathway: Acylcarnitine 6-octenoylcarnitine (SMP0123370, PW124826)